Multi-process regulation > Programmed Cell Death (PCD) system > PCD regulatory factor (ILP)
Acer truncatum, MapMan bin assignment (PLAZA 5.0)

Identifier: 27.2.10
Parent bin: Multi-process regulation > Programmed Cell Death (PCD) system

Genes assigned to this bin (2):
- Atru.chr10.1123
- Atru.chr9.725
